MapMan bin: Cell wall organisation > cutin and suberin > cuticular lipid formation > alkane-forming pathway > CER1-CER3 alkane-forming complex > aldehyde decarbonylase component CER1
Species: Zea mays
Database: MapMan bin assignment (MapMan store resource 537)
Identifier: 21.9.1.7.1.1
Parent bin: Cell wall organisation > cutin and suberin > cuticular lipid formation > alkane-forming pathway > CER1-CER3 alkane-forming complex

Genes assigned to this bin (3):
- LOC100273712 (uncharacterized LOC100273712)
- LOC100280261 (uncharacterized LOC100280261)
- LOC100382841 (uncharacterized LOC100382841)
